L-proline degradation into L-glutamate in Halorubrum hochstenium ATCC 700873

Class: Amino-acid degradation. Proteins placed by automatic annotation (unreviewed entries).

Sub-pathway: L-glutamate from L-proline
Step 1 of 2: proline dehydrogenase (EC 1.5.5.2). Genes: C467_13267 (M0EZT6), C467_05347 (M0FFB7)
  L-proline + a quinone = (S)-1-pyrroline-5-carboxylate + a quinol + H(+) [RHEA:23784]
